A KEGG organism pathway
Organism: Neobacillus cucumis (Prokaryotes > Bacteria > Bacilli > Neobacillus)
Genes are placed on KEGG's reference pathway by orthology. The organism may not use every step.
Only part of this genome's gene assignments is listed here.

[Interactions and regulation (reference wiring, genes placed by orthology)]
  Sulfate/Thiosulfate is linked to the complex of QNK12_04785 [cysA] + cysW + cysT (relation type not given).
  Orthophosphate is linked to the complex of pstB + pstA + pstC (relation type not given).
  L-Glutamine is linked to QNK12_03710 [glnQ] group (QNK12_03710 [glnQ], QNK12_04415 [glnQ], QNK12_09475 [glnQ], QNK12_28895 [glnQ]) (relation type not given).
  Teichoic acid is linked to the complex of tagH/QNK12_27065 [tagH] + QNK12_26940 [tagG] (relation type not given).
  Alkanesulfonate is linked to the complex of QNK12_15845 [ssuB]/QNK12_16380 [ssuB]/QNK12_28280 [ssuB] + QNK12_15840 [ssuC]/QNK12_16385 [ssuC]/QNK12_28275 [ssuC] + QNK12_15855 [ssuA]/QNK12_16390 [ssuA]/QNK12_28270 [ssuA] (relation type not given).
  Spermidine/Putrescine is linked to QNK12_10030 [potA] (relation type not given).
  Molybdate is linked to the complex of modB + modA (relation type not given).
  L-Cystine is linked to QNK12_19825 [tcyC]/QNK12_26450 [tcyC] (relation type not given).
  L-Cystine is linked to the complex of QNK12_18125 [tcyN] + QNK12_18130 [tcyM] (relation type not given).
  L-Arginine/L-Lysine/L-Histidine is linked to QNK12_10250 [artR]/QNK12_16225 [artR]/QNK12_30890 [artR] (relation type not given).
  Maltose/Maltodextrin is linked to ugpC (relation type not given).
  Betaine/Choline/L-Proline is linked to QNK12_27315 [proV] (relation type not given).
  Betaine/Choline/L-Proline is linked to QNK12_20455 [opuA]/QNK12_25120 [opuA] (relation type not given).
  Galactose oligosaccharide/Cyclomaltodextrin/Maltodextrin is linked to ugpC (relation type not given).
  L-Valine/L-Leucine/L-Isoleucine is linked to the complex of QNK12_18835 [livF]/QNK12_19865 [livF] + QNK12_09430 [livM]/QNK12_12480 [livM] + QNK12_09420 [livK]/QNK12_10740 [livK]/QNK12_18855 [livK] (relation type not given).
  Melibiose/Raffinose/Isomaltotriose is linked to the complex of ugpC + QNK12_30205 [msmG] + QNK12_16590 [msmE] (relation type not given).
  Lactose/L-Arabinose is linked to QNK12_25155 [lacF] (relation type not given).
  Mannitol/D-Sorbitol is linked to ugpC (relation type not given).
  Sucrose/Maltose/alpha,alpha-Trehalose is linked to ugpC (relation type not given).
  Dipeptide/Heme/5-Aminolevulinate is linked to QNK12_07715 [dppC] (relation type not given).
  Glutathione is linked to QNK12_27695 [gsiD] (relation type not given).
  Cellobiose is linked to ugpC (relation type not given).
  alpha-1,5-L-Arabinobiose/alpha-1,5-L-Arabinotriose/alpha-1,5-L-Arabinotetraose is linked to ugpC (relation type not given).
  Chitobiose is linked to ugpC (relation type not given).
  D-Glucose/D-Mannose is linked to ugpC (relation type not given).
  Zinc cation is linked to QNK12_23145 [znuC] (relation type not given).
  Methyl beta-D-galactoside is linked to the complex of mglA + mglC + mglB (relation type not given).
  AI-2/D-Ribose/D-Xylose is linked to rbsB (relation type not given).
  D-Rhamnose is linked to QNK12_15200 [rhaT] (relation type not given).

[Genes]
  QNK12_18835: ABC transporter ATP-binding protein [K01996]
  QNK12_19865: ABC transporter ATP-binding protein [K01996]
  QNK12_09430: branched-chain amino acid ABC transporter permease [K01998]
  QNK12_12480: branched-chain amino acid ABC transporter permease [K01998]
  QNK12_09420: ABC transporter substrate-binding protein [K01999]
  QNK12_10740: branched-chain amino acid ABC transporter substrate-binding protein [K01999]
  QNK12_18855: ABC transporter substrate-binding protein [K01999]
  QNK12_27315: glycine betaine/L-proline ABC transporter ATP-binding protein [K02000; EC 7.6.2.9]
  modB (QNK12_20950): molybdate transport system permease protein [K02018]
  modA (QNK12_02150): molybdate transport system substrate-binding protein [K02020]
  pstB (QNK12_23055): phosphate ABC transporter ATP-binding protein PstB [K02036; EC 7.3.2.1]
  pstB (QNK12_23060): phosphate ABC transporter ATP-binding protein PstB [K02036; EC 7.3.2.1]
  pstC (QNK12_23070): phosphate transport system permease protein [K02037]
  pstA (QNK12_23065): phosphate transport system permease protein [K02038]
  QNK12_04785: sulfate ABC transporter ATP-binding protein [K02045; EC 7.3.2.3]
  cysT (QNK12_04775): sulfate ABC transporter permease subunit CysT [K02046]
  cysW (QNK12_04780): sulfate ABC transporter permease subunit CysW [K02047]
  QNK12_20455: ABC transporter ATP-binding protein [K05847; EC 7.6.2.9]
  QNK12_25120: betaine/proline/choline family ABC transporter ATP-binding protein [K05847; EC 7.6.2.9]
  rbsD (QNK12_18080): D-ribose pyranase [K06726; EC 5.4.99.62]
  QNK12_26940: ABC transporter permease [K09692]
  tagH (QNK12_26935): teichoic acids export ABC transporter ATP-binding subunit TagH [K09693; EC 7.5.2.4]
  QNK12_27065: ATP-binding cassette domain-containing protein [K09693; EC 7.5.2.4]
  ftsX (QNK12_15995): cell division transport system permease protein [K09811]
  ftsX (QNK12_26795): cell division transport system permease protein [K09811]
  ftsE (QNK12_16000): cell division transport system ATP-binding protein [K09812]
  ftsE (QNK12_26800): cell division transport system ATP-binding protein [K09812]
  QNK12_23145: metal ABC transporter ATP-binding protein [K09817; EC 7.2.2.20]
  QNK12_19825: amino acid ABC transporter ATP-binding protein [K10010; EC 7.4.2.1]
  QNK12_26450: amino acid ABC transporter ATP-binding protein [K10010; EC 7.4.2.1]
  QNK12_03710: amino acid ABC transporter ATP-binding protein [K10038; EC 7.4.2.1]
  QNK12_04415: amino acid ABC transporter ATP-binding protein [K10038; EC 7.4.2.1]
  QNK12_09475: amino acid ABC transporter ATP-binding protein [K10038; EC 7.4.2.1]
  QNK12_28895: amino acid ABC transporter ATP-binding protein [K10038; EC 7.4.2.1]
  ugpC (QNK12_06030): multiple sugar transport system ATP-binding protein [K10112; EC 7.5.2.-]
  QNK12_16590: ABC transporter substrate-binding protein [K10117]
  QNK12_30205: carbohydrate ABC transporter permease [K10119]
  QNK12_25155: sugar ABC transporter permease [K10189]
  rbsB (QNK12_18065): ribose ABC transporter substrate-binding protein RbsB [K10439]
  mglB (QNK12_01985): methyl-galactoside transport system substrate-binding protein [K10540]
  mglC (QNK12_01995): methyl-galactoside transport system permease protein [K10541]
  mglA (QNK12_01990): galactose/methyl galactoside ABC transporter ATP-binding protein MglA [K10542; EC 7.5.2.11]
  QNK12_15200: sugar ABC transporter ATP-binding protein [K10562; EC 7.5.2.-]
  QNK12_10030: ABC transporter ATP-binding protein [K11072; EC 7.6.2.11]
  QNK12_07715: ABC transporter permease [K12370]
  QNK12_27695: ABC transporter permease subunit [K13891]
  QNK12_15855: aliphatic sulfonate ABC transporter substrate-binding protein [K15553]
  QNK12_16390: aliphatic sulfonate ABC transporter substrate-binding protein [K15553]
  QNK12_28270: ABC transporter substrate-binding protein [K15553]
  QNK12_15840: ABC transporter permease [K15554]
  QNK12_16385: ABC transporter permease [K15554]
  QNK12_28275: ABC transporter permease [K15554]
  QNK12_15845: ABC transporter ATP-binding protein [K15555; EC 7.6.2.14]
  QNK12_16380: ABC transporter ATP-binding protein [K15555; EC 7.6.2.14]
  QNK12_28280: ABC transporter ATP-binding protein [K15555; EC 7.6.2.14]
  QNK12_02010: DUF6449 domain-containing protein [K16919]
  QNK12_18130: amino acid ABC transporter permease [K16959]
  QNK12_18125: amino acid ABC transporter ATP-binding protein [K16960; EC 7.4.2.1]
  abc-f (QNK12_16940): macrolide transport system ATP-binding/permease protein [K18231]
  QNK12_30700: ABC transporter ATP-binding protein [K18887]
  QNK12_08230: ABC transporter ATP-binding protein [K18889]
  QNK12_09815: ABC transporter transmembrane domain-containing protein [K18889]
  QNK12_10250: amino acid ABC transporter ATP-binding protein [K23060; EC 7.4.2.1]
  QNK12_16225: amino acid ABC transporter ATP-binding protein [K23060; EC 7.4.2.1]
  QNK12_30890: amino acid ABC transporter ATP-binding protein [K23060; EC 7.4.2.1]
  QNK12_04770: sulfate ABC transporter substrate-binding protein [K23163]

Name of this pathway: ABC transporters - Neobacillus cucumis
KEGG pathway ncm02010
Class: Environmental Information Processing > Membrane transport
